EMBL GEMs Streptococcus iniae YSFST01 82: Glycine and Serine Metabolism
Organism: Streptococcus iniae YSFST01 82
9 reactions and 10 genes.
The model file names no subsystems; reactions are grouped by the subsystem or pathway that their identifiers have in BiGG, VMH, KEGG or MetaCyc, so a group may be only a fragment of its pathway.

- NADP+ + D-Serine <-> 2-Aminomalonate semialdehyde + H+ + NADPH in the cytosol. D-serine dehydrogenase, encoded by SI82_RS05200 [WP_003099705_1].
- NADP+ + L-Serine <-> 2-Aminomalonate semialdehyde + H+ + NADPH in the cytosol. L-serine dehydrogenase (EC 1.1.1.276), encoded by SI82_RS03865 [WP_003099194_1] or SI82_RS05200 [WP_003099705_1].
- ATP + (R)-Glycerate -> D-Glycerate 2-phosphate + ADP + H+ in the cytosol. Glycerate kinase (EC 2.7.1.31), encoded by SI82_RS09565 [WP_003100325_1].
- 3-Phospho-D-glycerate + NAD+ -> 3-Phosphohydroxypyruvate + H+ + NADH in the cytosol. Phosphoglycerate dehydrogenase (EC 1.1.1.95), encoded by SI82_RS07240 [WP_003101520_1].
- 3-Phosphohydroxypyruvate + L-Glutamate -> 2-Oxoglutarate + O-Phospho-L-serine in the cytosol. Phosphoserine transaminase (EC 2.6.1.52), encoded by serC [WP_031239202_1].
- H2O + O-Phospho-L-serine -> Phosphate + L-Serine in the cytosol. Phosphoserine phosphatase (L-serine) (EC 3.1.3.3), encoded by serB [WP_003100058_1] or SI82_RS08380 [WP_003101986_1].
- L-Serine + 5,6,7,8-Tetrahydrofolate <-> Glycine + H2O + 5,10-Methylenetetrahydrofolate in the cytosol. Glycine hydroxymethyltransferase, reversible (EC 2.1.2.1), encoded by glyA [WP_003099661_1].
- Acetyl-CoA + Glycine <-> L-2-Amino-3-oxobutanoate + CoA in the cytosol. Glycine C-acetyltransferase (EC 2.3.1.37), no gene assigned.
- L-Serine -> Ammonium + Pyruvate in the cytosol. L-serine deaminase (EC 4.3.1.19), encoded by sdaAB [WP_003100509_1] and sdaAA [WP_003100511_1].

Genes: SI82_RS05200, glyA, SI82_RS09565, SI82_RS03865, SI82_RS07240, serC, serB, SI82_RS08380, sdaAB, sdaAA